A KEGG organism pathway
Organism: Legionella cherrii (Prokaryotes > Bacteria > other Gammaproteobacteria > Legionella)
Derived from the reference map by orthology, which does not show that the pathway is active here.

[Reaction sequence 1]
1. Acetyl-[acyl-carrier protein] + Malonyl-[acyl-carrier protein] => Acetoacetyl-[acp]. Acetyl-[acyl-carrier protein] + Malonyl-[acyl-carrier protein] <=> Acetoacetyl-[acp] + CO2 + Acyl-carrier protein (R04355, EC 2.3.1.179, 2.3.1.41). Catalysed by 3-oxoacyl-[acyl-carrier-protein] synthase I: fabF_2 (NCTC11976_01130); 3-oxoacyl-[acyl-carrier-protein] synthase II: fabF_1 (NCTC11976_01129), fabF_3 (NCTC11976_02443), fabF-2 (NCTC11976_00545).
2. Acetoacetyl-[acp] <=> (3R)-3-Hydroxybutanoyl-[acyl-carrier protein]. (3R)-3-Hydroxybutanoyl-[acyl-carrier protein] + NADP+ <=> Acetoacetyl-[acp] + NADPH + H+ (R04533, EC 1.1.1.100). Catalysed by 3-oxoacyl-[acyl-carrier protein] reductase: fabG_6 (NCTC11976_02445), fabG_8 (NCTC11976_02504), fabG_10 (NCTC11976_03158).
3. (3R)-3-Hydroxybutanoyl-[acyl-carrier protein] <=> But-2-enoyl-[acyl-carrier protein]. (3R)-3-Hydroxybutanoyl-[acyl-carrier protein] <=> But-2-enoyl-[acyl-carrier protein] + H2O (R04428, EC 4.2.1.59). Catalysed by 3-hydroxyacyl-[acyl-carrier-protein] dehydratase: fabZ (NCTC11976_03245).
4. But-2-enoyl-[acyl-carrier protein] <=> Butyryl-[acp]. Butyryl-[acp] + NAD+ <=> But-2-enoyl-[acyl-carrier protein] + NADH + H+ (R04429, EC 1.3.1.9). Catalysed by enoyl-[acyl-carrier protein] reductase I: fabI (NCTC11976_01851). Alternatively: Butyryl-[acp] + NADP+ <=> But-2-enoyl-[acyl-carrier protein] + NADPH + H+ (R04430, EC 1.3.1.10, 1.3.1.104). Catalysed by enoyl-[acyl-carrier protein] reductase I: fabI; enoyl-[acyl-carrier protein] reductase III: fabL (NCTC11976_01126), phaB_4 (NCTC11976_02509).
5. Butyryl-[acp] + Malonyl-[acyl-carrier protein] => 3-Oxohexanoyl-[acp]. Butyryl-[acp] + Malonyl-[acyl-carrier protein] <=> 3-Oxohexanoyl-[acp] + CO2 + Acyl-carrier protein (R04952, EC 2.3.1.179, 2.3.1.41). Catalysed by 3-oxoacyl-[acyl-carrier-protein] synthase I: fabF_2; 3-oxoacyl-[acyl-carrier-protein] synthase II: fabF_1, fabF_3, fabF-2.
6. 3-Oxohexanoyl-[acp] <=> (3R)-3-Hydroxyhexanoyl-[acyl-carrier protein]. (3R)-3-Hydroxyhexanoyl-[acyl-carrier protein] + NADP+ <=> 3-Oxohexanoyl-[acp] + NADPH + H+ (R04953, EC 1.1.1.100). Catalysed by 3-oxoacyl-[acyl-carrier protein] reductase: fabG_6, fabG_8, fabG_10.
7. (3R)-3-Hydroxyhexanoyl-[acyl-carrier protein] <=> trans-Hex-2-enoyl-[acp]. (3R)-3-Hydroxyhexanoyl-[acyl-carrier protein] <=> trans-Hex-2-enoyl-[acp] + H2O (R04954, EC 4.2.1.59). Catalysed by 3-hydroxyacyl-[acyl-carrier-protein] dehydratase: fabZ.
8. trans-Hex-2-enoyl-[acp] <=> Hexanoyl-[acp]. Hexanoyl-[acp] + NAD+ <=> trans-Hex-2-enoyl-[acp] + NADH + H+ (R04955, EC 1.3.1.9). Catalysed by enoyl-[acyl-carrier protein] reductase I: fabI. Alternatively: Hexanoyl-[acp] + NADP+ <=> trans-Hex-2-enoyl-[acp] + NADPH + H+ (R04956, EC 1.3.1.10, 1.3.1.104). Catalysed by enoyl-[acyl-carrier protein] reductase I: fabI; enoyl-[acyl-carrier protein] reductase III: fabL, phaB_4.
9. Hexanoyl-[acp] + Malonyl-[acyl-carrier protein] => 3-Oxooctanoyl-[acp]. Hexanoyl-[acp] + Malonyl-[acyl-carrier protein] <=> 3-Oxooctanoyl-[acp] + CO2 + Acyl-carrier protein (R04957, EC 2.3.1.179, 2.3.1.41). Catalysed by 3-oxoacyl-[acyl-carrier-protein] synthase I: fabF_2; 3-oxoacyl-[acyl-carrier-protein] synthase II: fabF_1, fabF_3, fabF-2.
10. 3-Oxooctanoyl-[acp] <=> (3R)-3-Hydroxyoctanoyl-[acyl-carrier protein]. (3R)-3-Hydroxyoctanoyl-[acyl-carrier protein] + NADP+ <=> 3-Oxooctanoyl-[acp] + NADPH + H+ (R04536, EC 1.1.1.100). Catalysed by 3-oxoacyl-[acyl-carrier protein] reductase: fabG_6, fabG_8, fabG_10.
11. (3R)-3-Hydroxyoctanoyl-[acyl-carrier protein] <=> trans-Oct-2-enoyl-[acp]. (3R)-3-Hydroxyoctanoyl-[acyl-carrier protein] <=> trans-Oct-2-enoyl-[acp] + H2O (R04537, EC 4.2.1.59). Catalysed by 3-hydroxyacyl-[acyl-carrier-protein] dehydratase: fabZ.
12. trans-Oct-2-enoyl-[acp] <=> Octanoyl-[acp]. Octanoyl-[acp] + NAD+ <=> trans-Oct-2-enoyl-[acp] + NADH + H+ (R04958, EC 1.3.1.9). Catalysed by enoyl-[acyl-carrier protein] reductase I: fabI. Alternatively: Octanoyl-[acp] + NADP+ <=> trans-Oct-2-enoyl-[acp] + NADPH + H+ (R04959, EC 1.3.1.10, 1.3.1.104). Catalysed by enoyl-[acyl-carrier protein] reductase I: fabI; enoyl-[acyl-carrier protein] reductase III: fabL, phaB_4.
13. Octanoyl-[acp] + Malonyl-[acyl-carrier protein] => 3-Oxodecanoyl-[acp]. Octanoyl-[acp] + Malonyl-[acyl-carrier protein] <=> 3-Oxodecanoyl-[acp] + CO2 + Acyl-carrier protein (R04960, EC 2.3.1.179, 2.3.1.41). Catalysed by 3-oxoacyl-[acyl-carrier-protein] synthase I: fabF_2; 3-oxoacyl-[acyl-carrier-protein] synthase II: fabF_1, fabF_3, fabF-2.
14. 3-Oxodecanoyl-[acp] <=> (3R)-3-Hydroxydecanoyl-[acyl-carrier protein]. (3R)-3-Hydroxydecanoyl-[acyl-carrier protein] + NADP+ <=> 3-Oxodecanoyl-[acp] + NADPH (R04534, EC 1.1.1.100). Catalysed by 3-oxoacyl-[acyl-carrier protein] reductase: fabG_6, fabG_8, fabG_10.
15. (3R)-3-Hydroxydecanoyl-[acyl-carrier protein] <=> trans-Dec-2-enoyl-[acp]. (3R)-3-Hydroxydecanoyl-[acyl-carrier protein] <=> trans-Dec-2-enoyl-[acp] + H2O (R04535, EC 4.2.1.59). Catalysed by 3-hydroxyacyl-[acyl-carrier-protein] dehydratase: fabZ.
16. trans-Dec-2-enoyl-[acp] <=> Decanoyl-[acp]. Decanoyl-[acp] + NAD+ <=> trans-Dec-2-enoyl-[acp] + NADH + H+ (R04961, EC 1.3.1.9). Catalysed by enoyl-[acyl-carrier protein] reductase I: fabI. Alternatively: Decanoyl-[acp] + NADP+ <=> trans-Dec-2-enoyl-[acp] + NADPH + H+ (R04962, EC 1.3.1.10, 1.3.1.104). Catalysed by enoyl-[acyl-carrier protein] reductase I: fabI; enoyl-[acyl-carrier protein] reductase III: fabL, phaB_4.
17. Decanoyl-[acp] + Malonyl-[acyl-carrier protein] => 3-Oxododecanoyl-[acp]. Decanoyl-[acp] + Malonyl-[acyl-carrier protein] <=> 3-Oxododecanoyl-[acp] + CO2 + Acyl-carrier protein (R04963, EC 2.3.1.179, 2.3.1.41). Catalysed by 3-oxoacyl-[acyl-carrier-protein] synthase I: fabF_2; 3-oxoacyl-[acyl-carrier-protein] synthase II: fabF_1, fabF_3, fabF-2.
18. 3-Oxododecanoyl-[acp] <=> (3R)-3-Hydroxydodecanoyl-[acyl-carrier protein]. (3R)-3-Hydroxydodecanoyl-[acyl-carrier protein] + NADP+ <=> 3-Oxododecanoyl-[acp] + NADPH + H+ (R04964, EC 1.1.1.100). Catalysed by 3-oxoacyl-[acyl-carrier protein] reductase: fabG_6, fabG_8, fabG_10.
19. (3R)-3-Hydroxydodecanoyl-[acyl-carrier protein] <=> trans-Dodec-2-enoyl-[acp]. (3R)-3-Hydroxydodecanoyl-[acyl-carrier protein] <=> trans-Dodec-2-enoyl-[acp] + H2O (R04965, EC 4.2.1.59). Catalysed by 3-hydroxyacyl-[acyl-carrier-protein] dehydratase: fabZ.
20. trans-Dodec-2-enoyl-[acp] <=> Dodecanoyl-[acyl-carrier protein]. Dodecanoyl-[acyl-carrier protein] + NAD+ <=> trans-Dodec-2-enoyl-[acp] + NADH + H+ (R04724, EC 1.3.1.9). Catalysed by enoyl-[acyl-carrier protein] reductase I: fabI. Alternatively: Dodecanoyl-[acyl-carrier protein] + NADP+ <=> trans-Dodec-2-enoyl-[acp] + NADPH + H+ (R04725, EC 1.3.1.10, 1.3.1.104). Catalysed by enoyl-[acyl-carrier protein] reductase I: fabI; enoyl-[acyl-carrier protein] reductase III: fabL, phaB_4.
21. Dodecanoyl-[acyl-carrier protein] + Malonyl-[acyl-carrier protein] => 3-Oxotetradecanoyl-[acp]. Dodecanoyl-[acyl-carrier protein] + Malonyl-[acyl-carrier protein] <=> 3-Oxotetradecanoyl-[acp] + CO2 + Acyl-carrier protein (R04726, EC 2.3.1.179, 2.3.1.41). Catalysed by 3-oxoacyl-[acyl-carrier-protein] synthase I: fabF_2; 3-oxoacyl-[acyl-carrier-protein] synthase II: fabF_1, fabF_3, fabF-2.
22. 3-Oxotetradecanoyl-[acp] <=> (3R)-3-Hydroxytetradecanoyl-[acyl-carrier protein]. (3R)-3-Hydroxytetradecanoyl-[acyl-carrier protein] + NADP+ <=> 3-Oxotetradecanoyl-[acp] + NADPH + H+ (R04566, EC 1.1.1.100). Catalysed by 3-oxoacyl-[acyl-carrier protein] reductase: fabG_6, fabG_8, fabG_10.
23. (3R)-3-Hydroxytetradecanoyl-[acyl-carrier protein] <=> trans-Tetradec-2-enoyl-[acp]. (3R)-3-Hydroxytetradecanoyl-[acyl-carrier protein] <=> trans-Tetradec-2-enoyl-[acp] + H2O (R04568, EC 4.2.1.59). Catalysed by 3-hydroxyacyl-[acyl-carrier-protein] dehydratase: fabZ.
24. trans-Tetradec-2-enoyl-[acp] <=> Tetradecanoyl-[acp]. Tetradecanoyl-[acp] + NAD+ <=> trans-Tetradec-2-enoyl-[acp] + NADH + H+ (R04966, EC 1.3.1.9). Catalysed by enoyl-[acyl-carrier protein] reductase I: fabI. Alternatively: Tetradecanoyl-[acp] + NADP+ <=> trans-Tetradec-2-enoyl-[acp] + NADPH + H+ (R04967, EC 1.3.1.10, 1.3.1.104). Catalysed by enoyl-[acyl-carrier protein] reductase I: fabI; enoyl-[acyl-carrier protein] reductase III: fabL, phaB_4.
25. Tetradecanoyl-[acp] + Malonyl-[acyl-carrier protein] => 3-Oxohexadecanoyl-[acp]. Tetradecanoyl-[acp] + Malonyl-[acyl-carrier protein] <=> 3-Oxohexadecanoyl-[acp] + CO2 + Acyl-carrier protein (R04968, EC 2.3.1.179, 2.3.1.41). Catalysed by 3-oxoacyl-[acyl-carrier-protein] synthase I: fabF_2; 3-oxoacyl-[acyl-carrier-protein] synthase II: fabF_1, fabF_3, fabF-2.
26. 3-Oxohexadecanoyl-[acp] <=> (3R)-3-Hydroxypalmitoyl-[acyl-carrier protein]. (3R)-3-Hydroxypalmitoyl-[acyl-carrier protein] + NADP+ <=> 3-Oxohexadecanoyl-[acp] + NADPH + H+ (R04543, EC 1.1.1.100). Catalysed by 3-oxoacyl-[acyl-carrier protein] reductase: fabG_6, fabG_8, fabG_10.
27. (3R)-3-Hydroxypalmitoyl-[acyl-carrier protein] <=> trans-Hexadec-2-enoyl-[acp]. (3R)-3-Hydroxypalmitoyl-[acyl-carrier protein] <=> trans-Hexadec-2-enoyl-[acp] + H2O (R04544, EC 4.2.1.59). Catalysed by 3-hydroxyacyl-[acyl-carrier-protein] dehydratase: fabZ.
28. trans-Hexadec-2-enoyl-[acp] <=> Hexadecanoyl-[acp]. Hexadecanoyl-[acp] + NAD+ <=> trans-Hexadec-2-enoyl-[acp] + NADH + H+ (R04969, EC 1.3.1.9). Catalysed by enoyl-[acyl-carrier protein] reductase I: fabI. Alternatively: Hexadecanoyl-[acp] + NADP+ <=> trans-Hexadec-2-enoyl-[acp] + NADPH + H+ (R04970, EC 1.3.1.10, 1.3.1.104). Catalysed by enoyl-[acyl-carrier protein] reductase I: fabI; enoyl-[acyl-carrier protein] reductase III: fabL, phaB_4.

[Reaction sequence 2 (genes listed for only part of it)]
1. Acetyl-CoA <=> Malonyl-CoA. ATP + Acetyl-CoA + HCO3- <=> ADP + Orthophosphate + Malonyl-CoA (R00742, EC 6.4.1.2). Catalysed by acetyl-CoA carboxylase, biotin carboxylase subunit: accC (NCTC11976_03284); acetyl-CoA carboxylase carboxyl transferase subunit alpha: accA (NCTC11976_02803); acetyl-CoA carboxylase carboxyl transferase subunit beta: accD (NCTC11976_02004); acetyl-CoA carboxylase biotin carboxyl carrier protein: accB (NCTC11976_03283).
2. Malonyl-CoA => Malonyl-[acyl-carrier protein]. Malonyl-CoA + Acyl-carrier protein <=> CoA + Malonyl-[acyl-carrier protein] (R01626, EC 2.3.1.39). Catalysed by [acyl-carrier-protein] S-malonyltransferase: fabD_2 (NCTC11976_02447).
3. From the substrate of step 1: Acetyl-CoA => Acetyl-[acyl-carrier protein]. Reaction R01624. No gene is listed for this step.
4. Acetyl-[acyl-carrier protein] + Malonyl-[acyl-carrier protein] => Acetoacetyl-[acp]. Reaction R04355 (fabF_2, fabF_1, fabF_3, fabF-2), as in step 1 of reaction sequence 1.
Alternative to steps 3-4: Acetyl-CoA + Malonyl-[acyl-carrier protein] => Acetoacetyl-[acp]. Acetyl-CoA + Malonyl-[acyl-carrier protein] <=> Acetoacetyl-[acp] + CoA + CO2 (R10707, EC 2.3.1.180). Catalysed by 3-oxoacyl-[acyl-carrier-protein] synthase III: fabH_1 (NCTC11976_01156), fabH_2 (NCTC11976_02448), fabH_3 (NCTC11976_03154), fabH_4 (NCTC11976_03160).

[Further reactions]
Hexadecanoic acid => Palmitoyl-CoA. ATP + Hexadecanoic acid + CoA <=> AMP + Palmitoyl-CoA + Diphosphate (R01280, EC 6.2.1.3). Catalysed by long-chain-fatty-acid---CoA ligase: hcl (NCTC11976_01601), lidS (NCTC11976_02167), fadD (NCTC11976_02901), menE (NCTC11976_03156).
Acyl-[acyl-carrier protein] + Malonyl-[acyl-carrier protein] => 3-Oxoacyl-[acyl-carrier protein]. Acyl-[acyl-carrier protein] + Malonyl-[acyl-carrier protein] <=> 3-Oxoacyl-[acyl-carrier protein] + CO2 + Acyl-carrier protein (R02768, EC 2.3.1.179, 2.3.1.41). Catalysed by 3-oxoacyl-[acyl-carrier-protein] synthase I: fabF_2; 3-oxoacyl-[acyl-carrier-protein] synthase II: fabF_1, fabF_3, fabF-2.
3-Oxoacyl-[acyl-carrier protein] <=> (3R)-3-Hydroxyacyl-[acyl-carrier protein]. (3R)-3-Hydroxyacyl-[acyl-carrier protein] + NADP+ <=> 3-Oxoacyl-[acyl-carrier protein] + NADPH + H+ (R02767, EC 1.1.1.100). Catalysed by 3-oxoacyl-[acyl-carrier protein] reductase: fabG_6, fabG_8, fabG_10.
(3R)-3-Hydroxyacyl-[acyl-carrier protein] <=> trans-2,3-Dehydroacyl-[acyl-carrier protein]. (3R)-3-Hydroxyacyl-[acyl-carrier protein] <=> trans-2,3-Dehydroacyl-[acyl-carrier protein] + H2O (R10208, EC 4.2.1.59). Catalysed by 3-hydroxyacyl-[acyl-carrier-protein] dehydratase: fabZ.
trans-2,3-Dehydroacyl-[acyl-carrier protein] <=> Acyl-[acyl-carrier protein]. Acyl-[acyl-carrier protein] + NAD+ <=> trans-2,3-Dehydroacyl-[acyl-carrier protein] + NADH + H+ (R01403, EC 1.3.1.9). Catalysed by enoyl-[acyl-carrier protein] reductase I: fabI.
trans-2,3-Dehydroacyl-[acyl-carrier protein] <=> Acyl-[acyl-carrier protein]. Acyl-[acyl-carrier protein] + NADP+ <=> trans-2,3-Dehydroacyl-[acyl-carrier protein] + NADPH + H+ (R01404, EC 1.3.1.10, 1.3.1.104). Catalysed by enoyl-[acyl-carrier protein] reductase I: fabI; enoyl-[acyl-carrier protein] reductase III: fabL, phaB_4.
Hexadecanoyl-[acp] + Malonyl-[acyl-carrier protein] => 3-Oxostearoyl-[acp]. Hexadecanoyl-[acp] + Malonyl-[acyl-carrier protein] <=> 3-Oxostearoyl-[acp] + Acyl-carrier protein + CO2 (R07762, EC 2.3.1.179, 2.3.1.41). Catalysed by 3-oxoacyl-[acyl-carrier-protein] synthase I: fabF_2; 3-oxoacyl-[acyl-carrier-protein] synthase II: fabF_1, fabF_3, fabF-2.
3-Oxostearoyl-[acp] <=> (3R)-3-Hydroxyoctadecanoyl-[acyl-carrier protein]. 3-Oxostearoyl-[acp] + NADPH + H+ <=> (3R)-3-Hydroxyoctadecanoyl-[acyl-carrier protein] + NADP+ (R07763, EC 1.1.1.100). Catalysed by 3-oxoacyl-[acyl-carrier protein] reductase: fabG_6, fabG_8, fabG_10.
(3R)-3-Hydroxyoctadecanoyl-[acyl-carrier protein] <=> (2E)-Octadecenoyl-[acp]. (3R)-3-Hydroxyoctadecanoyl-[acyl-carrier protein] <=> (2E)-Octadecenoyl-[acp] + H2O (R07764, EC 2.3.1.-, 4.2.1.-). Catalysed by 3-hydroxyacyl-[acyl-carrier-protein] dehydratase: fabZ.
(2E)-Octadecenoyl-[acp] <=> Octadecanoyl-[acyl-carrier protein]. (2E)-Octadecenoyl-[acp] + NADH + H+ <=> Octadecanoyl-[acyl-carrier protein] + NAD+ (R07765, EC 1.3.1.9). Catalysed by enoyl-[acyl-carrier protein] reductase I: fabI.
Long-chain fatty acid => Long-chain acyl-CoA. ATP + Long-chain fatty acid + CoA <=> AMP + Diphosphate + Long-chain acyl-CoA (R00390, EC 6.2.1.3). Catalysed by long-chain-fatty-acid---CoA ligase: hcl, lidS, fadD, menE.

[Other genes on the map]
NCTC11976_01043: acyl carrier protein [K02078]
acp (NCTC11976_02444): acyl carrier protein [K02078]
acpP (NCTC11976_03163): acyl carrier protein [K02078]

This pathway is Fatty acid biosynthesis - Legionella cherrii.
KEGG pathway lcj00061
Class: Metabolism > Lipid metabolism

[Modules complete in this genome]
beta-Oxidation, acyl-CoA synthesis (M00086)
Fatty acid biosynthesis, initiation (M00082)
Fatty acid biosynthesis, elongation (M00083)
